Glutathione metabolism in Kushneria phyllosphaerae

Class: Sulfur metabolism. Proteins placed by automatic annotation (unreviewed entries).

Member: gamma-glutamyltransferase (EC 2.3.2.2); glutathione gamma-glutamate hydrolase (EC 3.4.19.13). Genes: ggt (KSP9073_03223, A0A2R8CQH9)
  an N-terminal (5-L-glutamyl)-[peptide] + an alpha-amino acid = 5-L-glutamyl amino acid + an N-terminal L-alpha-aminoacyl-[peptide] [RHEA:23904]
  glutathione + H2O = L-cysteinylglycine + L-glutamate [RHEA:28807]
  an S-substituted glutathione + H2O = an S-substituted L-cysteinylglycine + L-glutamate [RHEA:59468]
